One subsystem of Gut microbiome atlas model msp_0290, a genome-scale metabolic model of Anaeromassilibacillus sp. Marseille-P3876 (metagenomic species pangenome msp_0290): 3 reactions.
The model file names no subsystems; reactions are grouped by the subsystem or pathway that their identifiers have in BiGG, VMH, KEGG or MetaCyc, so a group may be only a fragment of its pathway.

reaction | equation | compartment | EC | gene rule | PMID
UDP-3-O-acetylglucosamine deacetylase | H2O + UDP-3-O-(beta-hydroxymyristoyl)-N-acetylglucosamine -> Acetate + UDP-3-O-(beta-hydroxymyristoyl)-D-glucosamine | cytosol | 3.5.1.- | - | -
sedoheptulose 7-phosphate isomerase | Sedoheptulose7-phosphate <-> D-Glycero-D-manno-heptose7-phosphate | cytosol | 5.-.-.- | - | -
Endotoxin Synthesis (lauroyl transferase) | kdo2-lipid iva + Dodecanoyl-ACP -> Lauroyl-KDO2-lipid IV(A) + ACP | cytosol | 2.3.1.- | - | -

Subsystem: Lipopolysaccharide biosynthesis